Organism: Pseudoalteromonas amylolytica. Proteins placed by automatic annotation (unreviewed entries).

Sub-pathway: L-valine from pyruvate
Step 1 of 4: acetolactate synthase (EC 2.2.1.6). Genes: BET10_17110 (A0A1S1MT19), BET10_02790 (A0A1S1MYX8), BET10_02795 (A0A1S1N0L9)
  2 pyruvate + H(+) = (2S)-2-acetolactate + CO2 [RHEA:25249]
Step 2 of 4: ketol-acid reductoisomerase (NADP(+)) (EC 1.1.1.86); ketol-acid reductoisomerase [NAD(P)(+)] (EC 1.1.1.383). Genes: ilvC (BET10_09725, A0A1S1MW54)
  (2R)-2,3-dihydroxy-3-methylbutanoate + NADP(+) = (2S)-2-acetolactate + NADPH + H(+) [RHEA:22068]
  (2R,3R)-2,3-dihydroxy-3-methylpentanoate + NADP(+) = (S)-2-ethyl-2-hydroxy-3-oxobutanoate + NADPH + H(+) [RHEA:13493]
Step 3 of 4: dihydroxy-acid dehydratase (EC 4.2.1.9). Genes: ilvD (BET10_17095, A0A1S1MNU5)
  (2R)-2,3-dihydroxy-3-methylbutanoate = 3-methyl-2-oxobutanoate + H2O [RHEA:24809]
  (2R,3R)-2,3-dihydroxy-3-methylpentanoate = (S)-3-methyl-2-oxopentanoate + H2O [RHEA:27694]
Step 4 of 4: branched-chain-amino-acid transaminase (EC 2.6.1.42). Genes: ilvE (BET10_05605, A0A1S1N1C3)
  L-leucine + 2-oxoglutarate = 4-methyl-2-oxopentanoate + L-glutamate [RHEA:18321]
  L-valine + 2-oxoglutarate = 3-methyl-2-oxobutanoate + L-glutamate [RHEA:24813]
  L-isoleucine + 2-oxoglutarate = (S)-3-methyl-2-oxopentanoate + L-glutamate [RHEA:24801]
Step 4 of 4: branched-chain-amino-acid transaminase (EC 2.6.1.42). Genes: ilvE (BET10_17100, A0A1S1MSJ9)
  L-valine + 2-oxoglutarate = 3-methyl-2-oxobutanoate + L-glutamate [RHEA:24813]
  L-leucine + 2-oxoglutarate = 4-methyl-2-oxopentanoate + L-glutamate [RHEA:18321]
  L-isoleucine + 2-oxoglutarate = (S)-3-methyl-2-oxopentanoate + L-glutamate [RHEA:24801]

Pathway: L-valine biosynthesis (amino-acid biosynthesis) in Pseudoalteromonas amylolytica.
